L-proline biosynthesis in Litoreibacter albidus

Class: Amino-acid biosynthesis. Proteins placed by automatic annotation (unreviewed entries).

Sub-pathway: L-glutamate 5-semialdehyde from L-glutamate
Step 1 of 2: glutamate 5-kinase (EC 2.7.2.11). Genes: proB (SAMN04488001_1040, A0A1H2T4D4)
  L-glutamate + ATP = L-glutamyl 5-phosphate + ADP [RHEA:14877]
Step 2 of 2: glutamate-5-semialdehyde dehydrogenase (EC 1.2.1.41). Genes: proA (SAMN04488001_1041, A0A1H2T2G9)
  L-glutamate 5-semialdehyde + phosphate + NADP(+) = L-glutamyl 5-phosphate + NADPH + H(+) [RHEA:19541]

Sub-pathway: L-proline from L-glutamate 5-semialdehyde
Step 1 of 1: pyrroline-5-carboxylate reductase (EC 1.5.1.2). Genes: proC (SAMN04488001_2511, A0A1H2ZBP4)
  L-proline + NAD(+) = (S)-1-pyrroline-5-carboxylate + NADH + 2 H(+) [RHEA:14105]
  L-proline + NADP(+) = (S)-1-pyrroline-5-carboxylate + NADPH + 2 H(+) [RHEA:14109]
